Araha.7767s0001 targets
Arabidopsis halleri, PlantRegMap

Method: promoter scan with the factor's binding motif, no further support

Genes with the motif in their promoter (299):
Araha.0018s0022, Araha.0018s0031, Araha.0049s0008, Araha.0091s0004, Araha.0105s0013, Araha.0138s0020, Araha.0299s0004, Araha.0351s0003, Araha.0387s0002, Araha.0418s0004, Araha.0420s0002, Araha.0420s0003, Araha.0539s0002, Araha.0550s0018, Araha.0620s0008, Araha.0656s0007, Araha.0661s0013, Araha.0850s0005, Araha.0889s0005, Araha.10017s0003, Araha.10017s0013, Araha.10191s0007, Araha.10341s0001, Araha.10347s0002, Araha.10415s0014,
Araha.10595s0007, Araha.1061s0010, Araha.11126s0006, Araha.11265s0007, Araha.11348s0003, Araha.11359s0001, Araha.1135s0009, Araha.1138s0002, Araha.11408s0003, Araha.11551s0014, Araha.11660s0003, Araha.11794s0001, Araha.1252s0002, Araha.1252s0003, Araha.12600s0001, Araha.12759s0007, Araha.12786s0003, Araha.12824s0008, Araha.12834s0002, Araha.1289s0002, Araha.1295s0023, Araha.1306s0001, Araha.13104s0002, Araha.1329s0014, Araha.13532s0003,
Araha.13532s0007, Araha.13660s0001, Araha.13660s0017, Araha.13937s0003, Araha.1407s0027, Araha.1407s0028, Araha.1412s0009, Araha.14295s0004, Araha.1435s0010, Araha.14397s0009, Araha.14682s0002, Araha.14926s0004, Araha.1501s0003, Araha.15345s0002, Araha.15429s0001, Araha.15521s0005, Araha.15626s0004, Araha.15719s0005, Araha.15719s0007, Araha.15805s0013, Araha.16035s0005, Araha.1623s0011, Araha.16267s0001, Araha.16488s0008, Araha.16619s0002,
Araha.16804s0005, Araha.16965s0001, Araha.17000s0002, Araha.17000s0003, Araha.17178s0003, Araha.17178s0004, Araha.17461s0003, Araha.17586s0002, Araha.17667s0002, Araha.1790s0006, Araha.18191s0001, Araha.18277s0003, Araha.18277s0004, Araha.18293s0001, Araha.18319s0010, Araha.18479s0005, Araha.1853s0002, Araha.18631s0006, Araha.18631s0007, Araha.1887s0003, Araha.19199s0002, Araha.19218s0009, Araha.19277s0002, Araha.1932s0002, Araha.1985s0002,
Araha.20049s0001, Araha.20257s0003, Araha.20329s0002, Araha.2050s0002, Araha.20682s0001, Araha.20895s0002, Araha.21185s0001, Araha.2135s0008, Araha.21360s0002, Araha.21360s0004, Araha.21617s0004, Araha.21693s0005, Araha.21704s0002, Araha.22081s0001, Araha.22164s0002, Araha.22283s0002, Araha.2236s0002, Araha.2296s0019, Araha.2296s0020, Araha.23368s0017, Araha.23368s0022, Araha.23553s0002, Araha.23810s0008, Araha.2459s0007, Araha.2459s0008,
Araha.2471s0005, Araha.24788s0002, Araha.24867s0001, Araha.25182s0002, Araha.25334s0002, Araha.2541s0004, Araha.2549s0002, Araha.25503s0003, Araha.25686s0001, Araha.2584s0014, Araha.25971s0003, Araha.2612s0002, Araha.26578s0002, Araha.26778s0003, Araha.26927s0001, Araha.26983s0001, Araha.27235s0003, Araha.27235s0004, Araha.27482s0001, Araha.27592s0003, Araha.27928s0004, Araha.28244s0002, Araha.28272s0004, Araha.28272s0005, Araha.28394s0005,
Araha.28394s0006, Araha.2878s0018, Araha.2878s0024, Araha.28833s0003, Araha.28913s0001, Araha.29199s0001, Araha.2952s0005, Araha.2965s0006, Araha.3020s0001, Araha.30465s0002, Araha.30814s0001, Araha.30886s0001, Araha.3093s0032, Araha.3105s0040, Araha.3105s0041, Araha.3113s0001, Araha.3133s0005, Araha.3134s0004, Araha.3205s0023, Araha.3226s0001, Araha.32703s0005, Araha.3271s0004, Araha.3362s0008, Araha.3362s0018, Araha.3365s0007,
Araha.33728s0002, Araha.3396s0002, Araha.33970s0001, Araha.3403s0022, Araha.34716s0001, Araha.3495s0009, Araha.3499s0004, Araha.35027s0001, Araha.35300s0004, Araha.3556s0006, Araha.3597s0018, Araha.36294s0002, Araha.36356s0001, Araha.36524s0001, Araha.3779s0001, Araha.38043s0002, Araha.3806s0006, Araha.39200s0002, Araha.39335s0003, Araha.3975s0008, Araha.39953s0001, Araha.4005s0003, Araha.40385s0001, Araha.4056s0002, Araha.41818s0002,
Araha.4249s0013, Araha.42552s0001, Araha.4285s0010, Araha.4353s0007, Araha.4353s0016, Araha.44086s0001, Araha.44194s0002, Araha.4425s0009, Araha.44914s0004, Araha.4507s0012, Araha.4538s0031, Araha.45874s0001, Araha.46557s0003, Araha.4687s0005, Araha.4706s0002, Araha.4706s0003, Araha.4706s0026, Araha.4706s0027, Araha.4746s0001, Araha.4747s0002, Araha.4747s0003, Araha.4757s0003, Araha.4765s0011, Araha.47708s0003, Araha.48127s0001,
Araha.4814s0003, Araha.4837s0006, Araha.4881s0014, Araha.4938s0003, Araha.5018s0002, Araha.5203s0001, Araha.5204s0003, Araha.5204s0006, Araha.5271s0003, Araha.5318s0010, Araha.53460s0002, Araha.5389s0001, Araha.54322s0001, Araha.5541s0006, Araha.55507s0003, Araha.5597s0009, Araha.5644s0002, Araha.56499s0001, Araha.5667s0001, Araha.5675s0004, Araha.58074s0004, Araha.59312s0002, Araha.5953s0003, Araha.59973s0002, Araha.6120s0002,
Araha.6257s0009, Araha.6257s0010, Araha.6317s0001, Araha.63232s0001, Araha.6467s0011, Araha.6551s0006, Araha.6635s0004, Araha.6793s0004, Araha.6847s0003, Araha.68731s0001, Araha.6900s0010, Araha.7037s0002, Araha.7037s0003, Araha.71653s0001, Araha.7377s0004, Araha.7451s0002, Araha.7496s0005, Araha.7513s0007, Araha.7538s0004, Araha.7538s0005, Araha.7551s0006, Araha.7575s0008, Araha.7647s0006, Araha.7673s0001, Araha.7784s0005,
Araha.7805s0007, Araha.7904s0010, Araha.7904s0016, Araha.7928s0005, Araha.8008s0006, Araha.8038s0002, Araha.8092s0024, Araha.8306s0021, Araha.8415s0002, Araha.8497s0004, Araha.8578s0002, Araha.8600s0004, Araha.8671s0004, Araha.8674s0013, Araha.8674s0020, Araha.8819s0024, Araha.8855s0008, Araha.8967s0002, Araha.9041s0001, Araha.9041s0002, Araha.9087s0011, Araha.9140s0003, Araha.9140s0004, Araha.9581s0004
